Carbohydrate-active enzymes of one genome, by CAZy family (locus or protein name [GenBank protein]).
Glycoside Hydrolases (GH) in 18 proteins; GlycosylTransferases (GT) in 52 proteins; Carbohydrate Esterases (CE) in 3 proteins; Carbohydrate-Binding Modules (CBM) in 4 proteins

GH3 (1): K3723_10160 (NagZ) [UWQ61252.1]
GH18+CE4+GT2 (1): K3723_15335 [UWQ62200.1]
GH19 (1): K3723_07585 [UWQ64142.1]
GH23 (4): K3723_01935 [UWQ63085.1]; K3723_12810 [UWQ64582.1]; K3723_09485 [UWQ61132.1]; K3723_07640 [UWQ64151.1]
GH25 (1): K3723_02885 [UWQ63261.1]
GH102 (1): K3723_17185 [UWQ62548.1]
GH103 (4): K3723_17950 [UWQ62691.1]; K3723_07480 [UWQ64125.1]; K3723_00750 [UWQ62861.1]; K3723_10350 [UWQ61287.1]
GH108 (1): K3723_08175 [UWQ64247.1]
GH186 (1): K3723_06730 [UWQ63983.1]
GHnc (3): K3723_07815 [UWQ64184.1]; K3723_16435 [UWQ62407.1]; K3723_14540 [UWQ62054.1]
GT1 (2): K3723_02195 [UWQ64492.1]; K3723_02175 [UWQ63129.1]
GT2 (14): K3723_06725 (MdoH) [UWQ63982.1]; K3723_18790 [UWQ64787.1]; K3723_13230 [UWQ61816.1]; K3723_13185 [UWQ61809.1]; K3723_02065 [UWQ63108.1]; K3723_13205 [UWQ61812.1]; K3723_18910 [UWQ64740.1]; K3723_18795 [UWQ64788.1]; K3723_05135 [UWQ63678.1]; K3723_18975 [UWQ64797.1]; K3723_12545 [UWQ61688.1]; K3723_18840 (fragment) [UWQ64796.1]; K3723_18955 [UWQ64749.1]; K3723_16680 [UWQ62452.1]
GT4 (10): K3723_13235 [UWQ61817.1]; K3723_18760 [UWQ64781.1]; K3723_02190 [UWQ63132.1]; K3723_18780 [UWQ64785.1]; K3723_00075 [UWQ62744.1]; K3723_16690 (fragment) [UWQ62454.1]; K3723_11130 [UWQ61427.1]; K3723_18675 [UWQ64766.1]; K3723_02185 [UWQ63131.1]; K3723_18785 [UWQ64786.1]
GT4+GT4 (1): K3723_18815 [UWQ64792.1]
GT14 (2): K3723_16790 [UWQ62471.1]; K3723_01640 [UWQ63030.1]
GT19 (1): K3723_09390 (LpxB) [UWQ61114.1]
GT25 (1): K3723_03370 [UWQ63354.1]
GT26 (1): K3723_13190 [UWQ61810.1]
GT28 (1): K3723_11410 [UWQ61481.1]
GT30 (2): K3723_11125 [UWQ61426.1]; K3723_16575 [UWQ62434.1]
GT32 (2): K3723_12465 [UWQ61675.1]; K3723_04680 [UWQ63591.1]
GT41 (2): K3723_08040 [UWQ64222.1]; K3723_15470 [UWQ62221.1]
GT51 (4): K3723_01710 [UWQ63043.1]; K3723_17375 (MtgA) [UWQ62582.1]; K3723_10400 [UWQ61296.1]; K3723_16155 (PbpC) [UWQ64616.1]
GT107+GT107 (1): K3723_11935 [UWQ61577.1]
GT119 (2): K3723_11415 (FtsW) [UWQ61482.1]; K3723_14565 (RodA) [UWQ62059.1]
GTnc (5): K3723_00805 [UWQ62871.1]; K3723_10710 [UWQ61350.1]; K3723_16800 [UWQ62472.1]; K3723_18755 [UWQ64780.1]; K3723_12470 [UWQ61676.1]
CE4 (1): K3723_20770 (PuuE) [UWQ65107.1]
CE11 (1): K3723_11365 (LpxC) [UWQ61472.1]
CBM50 (4): K3723_13060 [UWQ61785.1]; K3723_10825 [UWQ64563.1]; K3723_13065 [UWQ61786.1]; K3723_07290 [UWQ64087.1]

The entry described above is Leisingera caerulea S185.